# Steroid biosynthesis - Paramisgurnus dabryanus (large-scale loach)
KEGG pathway pdab00100
Organism: Paramisgurnus dabryanus (large-scale loach) (Eukaryotes > Animals > Fishes > Cypriniformes)
Genes are placed on KEGG's reference pathway by orthology. The organism may not use every step.
Class: Metabolism > Lipid metabolism

Cholesterol biosynthesis, FPP => cholesterol (module M00101, complete in this genome):
1. trans,trans-Farnesyl diphosphate => Presqualene diphosphate. 2 trans,trans-Farnesyl diphosphate <=> Diphosphate + Presqualene diphosphate (R00702, EC 2.5.1.21). Catalysed by farnesyl-diphosphate farnesyltransferase: fdft1 (135738419).
2. Presqualene diphosphate => Squalene. Presqualene diphosphate + NADPH + H+ <=> Diphosphate + Squalene + NADP+ (R02872, EC 2.5.1.21). Catalysed by farnesyl-diphosphate farnesyltransferase: fdft1.
3. Squalene => (S)-2,3-Epoxysqualene. Squalene + Oxygen + [Reduced NADPH---hemoprotein reductase] <=> (S)-2,3-Epoxysqualene + [Oxidized NADPH---hemoprotein reductase] + H2O (R02874, EC 1.14.14.17). Catalysed by squalene monooxygenase: sqlea (135789103).
4. (S)-2,3-Epoxysqualene <=> Lanosterol (R03199, EC 5.4.99.7). Catalysed by lanosterol synthase: lss (135733453).
5. Lanosterol => 4,4-Dimethyl-5alpha-cholesta-8,14,24-trien-3beta-ol. Lanosterol + 3 [Reduced NADPH---hemoprotein reductase] + 3 Oxygen <=> 4,4-Dimethyl-5alpha-cholesta-8,14,24-trien-3beta-ol + Formate + 3 [Oxidized NADPH---hemoprotein reductase] + 4 H2O (R05640, EC 1.14.14.154). Catalysed by sterol 14alpha-demethylase: cyp51a1 (135773974).
6. 4,4-Dimethyl-5alpha-cholesta-8,14,24-trien-3beta-ol => 14-Demethyllanosterol. 14-Demethyllanosterol + NADP+ <=> 4,4-Dimethyl-5alpha-cholesta-8,14,24-trien-3beta-ol + NADPH + H+ (R05639, EC 1.3.1.70). Catalysed by Delta14-sterol reductase: tm7sf2 (135740192); Delta14-sterol reductase (lamin-B receptor): lbr (135749690).
7. 14-Demethyllanosterol => 4alpha-Methylzymosterol-4-carboxylate. 14-Demethyllanosterol + 6 Ferrocytochrome b5 + 3 Oxygen + 6 H+ <=> 4alpha-Methylzymosterol-4-carboxylate + 6 Ferricytochrome b5 + 4 H2O (R07509, EC 1.14.18.9). Catalysed by methylsterol monooxygenase: msmo1 (135735944).
8. 4alpha-Methylzymosterol-4-carboxylate => 3-Keto-4-methylzymosterol. 4alpha-Methylzymosterol-4-carboxylate + NADP+ <=> 3-Keto-4-methylzymosterol + NADPH + H+ + CO2 (R07494, EC 1.1.1.170). Catalysed by sterol-4alpha-carboxylate 3-dehydrogenase (decarboxylating): nsdhl (135731257).
9. 3-Keto-4-methylzymosterol => 4alpha-Methylzymosterol. 3-Keto-4-methylzymosterol + NADPH + H+ <=> 4alpha-Methylzymosterol + NADP+ (R07495, EC 1.1.1.270). Catalysed by 17beta-estradiol 17-dehydrogenase / 3beta-hydroxysteroid 3-dehydrogenase: hsd17b7 (135746314).
10. 4alpha-Methylzymosterol => 4alpha-Carboxy-5alpha-cholesta-8,24-dien-3beta-ol. 4alpha-Methylzymosterol + 6 Ferrocytochrome b5 + 3 Oxygen + 6 H+ <=> 4alpha-Carboxy-5alpha-cholesta-8,24-dien-3beta-ol + 6 Ferricytochrome b5 + 4 H2O (R12403, EC 1.14.18.9). Catalysed by methylsterol monooxygenase: msmo1.
11. 4alpha-Carboxy-5alpha-cholesta-8,24-dien-3beta-ol => Zymosterone. 4alpha-Carboxy-5alpha-cholesta-8,24-dien-3beta-ol + NADP+ <=> Zymosterone + NADPH + H+ + CO2 (R12404, EC 1.1.1.170). Catalysed by sterol-4alpha-carboxylate 3-dehydrogenase (decarboxylating): nsdhl.
12. Zymosterone => Zymosterol. Zymosterone + NADPH + H+ <=> Zymosterol + NADP+ (R12405, EC 1.1.1.270). Catalysed by 17beta-estradiol 17-dehydrogenase / 3beta-hydroxysteroid 3-dehydrogenase: hsd17b7.
13. Zymosterol <=> 5alpha-Cholest-8-en-3beta-ol. Zymosterol + NADPH + H+ <=> 5alpha-Cholest-8-en-3beta-ol + NADP+ (R07498, EC 1.3.1.72). Catalysed by Delta24-sterol reductase: dhcr24 (135739047).
14. 5alpha-Cholest-8-en-3beta-ol => Lathosterol. Lathosterol <=> 5alpha-Cholest-8-en-3beta-ol (R03353, EC 5.3.3.5). Catalysed by cholestenol Delta-isomerase: ebp (135775647).
15. Lathosterol => 7-Dehydrocholesterol. Lathosterol + 2 Ferrocytochrome b5 + Oxygen + 2 H+ <=> 7-Dehydrocholesterol + 2 Ferricytochrome b5 + 2 H2O (R07215, EC 1.14.19.20). Catalysed by Delta7-sterol 5-desaturase: sc5d (135776319).
16. 7-Dehydrocholesterol => Cholesterol. Cholesterol + NAD+ <=> 7-Dehydrocholesterol + NADH + H+ (R01451, EC 1.3.1.21). Catalysed by 7-dehydrocholesterol reductase: dhcr7 (135743753). Alternatively: Cholesterol + NADP+ <=> 7-Dehydrocholesterol + NADPH + H+ (R01456, EC 1.3.1.21). Catalysed by 7-dehydrocholesterol reductase: dhcr7.

Cholecalciferol biosynthesis (module M00103, complete in this genome):
1. 7-Dehydrocholesterol => Vitamin D3. 7-Dehydrocholesterol + hn <=> Vitamin D3 (R03311). Non-enzymatic.
2. Vitamin D3 => Calcidiol. Calcidiol + [Oxidized NADPH---hemoprotein reductase] + H2O <=> Vitamin D3 + [Reduced NADPH---hemoprotein reductase] + Oxygen (R03611, EC 1.14.14.24). Catalysed by vitamin D 25-hydroxylase: cyp2r1 (135749328).
3. Calcidiol => Calcitriol. Calcidiol + 2 Reduced adrenal ferredoxin + 2 H+ + Oxygen <=> Calcitriol + Oxidized adrenal ferredoxin + H2O (R03610, EC 1.14.15.18). Catalysed by calcidiol 1-monooxygenase (25-hydroxyvitamin D3 1alpha-hydroxylase): cyp27b1 (135719304).

Further reactions:
- Obtusifoliol => 4alpha-Methyl-5alpha-ergosta-8,14,24(28)-trien-3beta-ol. Obtusifoliol + 3 [Reduced NADPH---hemoprotein reductase] + 3 Oxygen <=> 4alpha-Methyl-5alpha-ergosta-8,14,24(28)-trien-3beta-ol + Formate + 3 [Oxidized NADPH---hemoprotein reductase] + 4 H2O (R05731, EC 1.14.14.154). Catalysed by sterol 14alpha-demethylase: cyp51a1.
- 4alpha-Methyl-5alpha-ergosta-8,14,24(28)-trien-3beta-ol => 4alpha-Methylfecosterol. 4alpha-Methyl-5alpha-ergosta-8,14,24(28)-trien-3beta-ol + NADPH + H+ <=> 4alpha-Methylfecosterol + NADP+ (R07483, EC 1.3.1.70). Catalysed by Delta14-sterol reductase: tm7sf2.
- 4alpha-Methylfecosterol <=> 24-Methylenelophenol (R07484, EC 5.3.3.5). Catalysed by cholestenol Delta-isomerase: ebp.
- Delta7-Avenasterol => 5-Dehydroavenasterol. Delta7-Avenasterol + 2 Ferrocytochrome b5 + Oxygen + 2 H+ <=> 5-Dehydroavenasterol + 2 Ferricytochrome b5 + 2 H2O (R07486, EC 1.14.19.20). Catalysed by Delta7-sterol 5-desaturase: sc5d.
- 5-Dehydroavenasterol <=> Isofucosterol (R07487, EC 1.3.1.21). Catalysed by 7-dehydrocholesterol reductase: dhcr7.
- Isofucosterol => beta-Sitosterol. Isofucosterol + NADPH + H+ <=> beta-Sitosterol + NADP+ (R07488, EC 1.3.1.-). Catalysed by Delta24-sterol reductase: dhcr24.
- Episterol => 5-Dehydroepisterol. Episterol + 2 Ferrocytochrome b5 + Oxygen + 2 H+ <=> 5-Dehydroepisterol + 2 Ferricytochrome b5 + 2 H2O (R07491, EC 1.14.19.20). Catalysed by Delta7-sterol 5-desaturase: sc5d.
- 5-Dehydroepisterol <=> 24-Methylenecholesterol (R07492, EC 1.3.1.21). Catalysed by 7-dehydrocholesterol reductase: dhcr7.
- 24-Methylenecholesterol => Campesterol. 24-Methylenecholesterol + NADPH + H+ <=> Campesterol + NADP+ (R07493, EC 1.3.1.-). Catalysed by Delta24-sterol reductase: dhcr24.
- Episterol => 5,7,24(28)-Ergostatrienol. Episterol + 2 Ferrocytochrome b5 + Oxygen + 2 H+ <=> 5,7,24(28)-Ergostatrienol + 2 Ferricytochrome b5 + 2 H2O (R07505). Catalysed by Delta7-sterol 5-desaturase: sc5d.
- 24-Methylenecholesterol => 24-epi-Campesterol. 24-Methylenecholesterol + NADPH + H+ <=> 24-epi-Campesterol + NADP+ (R11096, EC 1.3.1.-). Catalysed by Delta24-sterol reductase: dhcr24.
- Lanosterol <=> 24,25-Dihydrolanosterol. Lanosterol + NADPH + H+ <=> 24,25-Dihydrolanosterol + NADP+ (R03689, EC 1.3.1.72). Catalysed by Delta24-sterol reductase: dhcr24.
- Lanosterol => 4,4-Dimethyl-5alpha-cholesta-8,14,24-trien-3beta-ol. Lanosterol + 6 Reduced ferredoxin + 6 H+ + 3 Oxygen <=> 4,4-Dimethyl-5alpha-cholesta-8,14,24-trien-3beta-ol + Formate + 6 Oxidized ferredoxin + 4 H2O (R12323, EC 1.14.15.36). Catalysed by sterol 14alpha-demethylase: cyp51a1.
- 14-Demethyllanosterol <=> 4,4-Dimethyl-5alpha-cholesta-8-en-3beta-ol. 14-Demethyllanosterol + NADPH + H+ <=> 4,4-Dimethyl-5alpha-cholesta-8-en-3beta-ol + NADP+ (R07499, EC 1.3.1.72). Catalysed by Delta24-sterol reductase: dhcr24.
- Zymosterol <=> 5alpha-Cholesta-7,24-dien-3beta-ol (R04804, EC 5.3.3.5). Catalysed by cholestenol Delta-isomerase: ebp.
- 7-Dehydrodesmosterol <=> 7-Dehydrocholesterol. 7-Dehydrodesmosterol + NADPH + H+ <=> 7-Dehydrocholesterol + NADP+ (R07507, EC 1.3.1.72). Catalysed by Delta24-sterol reductase: dhcr24.
- Lathosterol <=> 5alpha-Cholesta-7,24-dien-3beta-ol. Lathosterol + NADP+ <=> 5alpha-Cholesta-7,24-dien-3beta-ol + NADPH + H+ (R05703, EC 1.3.1.72). Catalysed by Delta24-sterol reductase: dhcr24.
- Cholesterol <=> Desmosterol. Cholesterol + NADP+ <=> Desmosterol + H+ + NADPH (R01457, EC 1.3.1.72). Catalysed by Delta24-sterol reductase: dhcr24.
- Cholesterol <=> Cholesterol ester. Acyl-CoA + Cholesterol <=> CoA + Cholesterol ester (R01461, EC 2.3.1.26). Catalysed by sterol O-acyltransferase: soat1 (135730485), soat2 (135757743).
- Cholesterol ester => Cholesterol. Cholesterol ester + H2O <=> Cholesterol + Fatty acid (R01462, EC 3.1.1.13). Catalysed by lysosomal acid lipase/cholesteryl ester hydrolase: lipf (135720444); bile salt-stimulated lipase: 135721629.
- Calcidiol => Secalciferol. Calcidiol + 2 Reduced adrenal ferredoxin + 2 H+ + Oxygen <=> Secalciferol + 2 Oxidized adrenal ferredoxin + H2O (R09516, EC 1.14.15.16). Catalysed by vitamin D3 24-hydroxylase: cyp24a1 (135769929).
- Calcitriol => Calcitetrol. Calcitriol + 2 Reduced adrenal ferredoxin + 2 H+ + Oxygen <=> Calcitetrol + 2 Oxidized adrenal ferredoxin + H2O (R09515, EC 1.14.15.16). Catalysed by vitamin D3 24-hydroxylase: cyp24a1.

Modules complete in this genome:
- Cholecalciferol biosynthesis (M00103)
- Cholesterol biosynthesis, FPP => cholesterol (M00101)
